A KEGG organism pathway
Organism: Pseudomonas anuradhapurensis (Prokaryotes > Bacteria > other Gammaproteobacteria > Pseudomonas)
Derived from the reference map by orthology, which does not show that the pathway is active here.

## Reaction sequence 1
1. D-Glucose 1-phosphate => dTDP-glucose. dTTP + D-Glucose 1-phosphate <=> Diphosphate + dTDP-glucose (R02328, EC 2.7.7.24). Catalysed by glucose-1-phosphate thymidylyltransferase: rfbA (HU763_007215).
2. dTDP-glucose => dTDP-4-oxo-6-deoxy-D-glucose. dTDP-glucose <=> dTDP-4-oxo-6-deoxy-D-glucose + H2O (R06513, EC 4.2.1.46). Catalysed by dTDP-glucose 4,6-dehydratase: rfbB (HU763_007205).
3. dTDP-4-oxo-6-deoxy-D-glucose <=> dTDP-4-dehydro-beta-L-rhamnose (R06514, EC 5.1.3.13). Catalysed by dTDP-4-dehydrorhamnose 3,5-epimerase: rfbC (HU763_001225), rfbC (HU763_007220), HU763_017120.
4. dTDP-4-dehydro-beta-L-rhamnose => dTDP-L-rhamnose. dTDP-L-rhamnose + NADP+ <=> dTDP-4-dehydro-beta-L-rhamnose + NADPH + H+ (R02777, EC 1.1.1.133). Catalysed by dTDP-4-dehydrorhamnose reductase: HU763_002665, rfbD (HU763_007210).

## Further reactions
D-Glucose 1-phosphate <=> D-Glucose 6-phosphate (R08639, EC 5.4.2.2). Catalysed by phosphoglucomutase: pgm (HU763_013415); phosphomannomutase / phosphoglucomutase: HU763_024020.
1D-myo-Inositol 3-phosphate => myo-Inositol. 1D-myo-Inositol 3-phosphate + H2O <=> myo-Inositol + Orthophosphate (R01187, EC 3.1.3.25). Catalysed by myo-inositol-1(or 4)-monophosphatase: HU763_004430.
D-Glucose => D-Glucose 6-phosphate. ATP + D-Glucose <=> ADP + D-Glucose 6-phosphate (R00299, EC 2.7.1.2). Catalysed by glucokinase: HU763_005085.

## Compounds on the reference map, across all species
D-Glucose; D-Glucose 6-phosphate; D-Glucose 1-phosphate; myo-Inositol; Streptomycin; dTDP-4-dehydro-beta-L-rhamnose; 2,4,6/3,5-Pentahydroxycyclohexanone; dTDP-glucose; Streptidine 6-phosphate; Streptomycin 6-phosphate; 1-Amino-1-deoxy-scyllo-inositol; Dihydrostreptomycin 6-phosphate; 1-Amino-1-deoxy-scyllo-inositol 4-phosphate; 1-Guanidino-1-deoxy-scyllo-inositol 4-phosphate; 1D-1-Guanidino-3-amino-1,3-dideoxy-scyllo-inositol; dTDP-L-rhamnose; dTDP-L-dihydrostreptose; 1D-myo-Inositol 3-phosphate; 1-Guanidino-1-deoxy-scyllo-inositol; 1D-1-Guanidino-1-deoxy-3-dehydro-scyllo-inositol; O-(1->4)-alpha-L-Dihydrostreptosyl-streptidine 6-phosphate; NDP-N-methyl-L-glucosamine; N1-Amidinostreptamine 6-phosphate; dTDP-4-oxo-6-deoxy-D-glucose

Name of this pathway: Streptomycin biosynthesis - Pseudomonas anuradhapurensis
KEGG pathway panh00521
Class: Metabolism > Biosynthesis of other secondary metabolites

Streptomycin is an aminocyclitol-aminoglycoside antibiotic produced by Streptomyces griseus. Streptomycin consists of aminocyclitol (streptidine), 6-deoxyhexose (streptose), and N-methyl-L-glucosamine moieties, which are formed by independent biosynthetic pathways. All of the moieties are derived from D-glucose. The streptidine moiety is synthesized via myo-inositol, which is then oxidized at C-1 and transaminated to give scyllo-inosamine. After phosphorylation, the compound is transamidinated by arginine. The same procedure is repeated at the C-3 position. The streptose moiety is made from D-glucose via a dTDP-glucose pathway. The exact biosynthetic route for the N-methyl-L-glucosamine moiety is unknown, though the biosynthetic gene cluster have been proposed.

## Modules complete in this genome
dTDP-L-Rha biosynthesis, Glc-1P => dTDP-L-Rha (M00793)

## Related pathways
Polyketide sugar unit biosynthesis
